A KEGG organism pathway
Organism: Microbulbifer agarilyticus (Prokaryotes > Bacteria > other Gammaproteobacteria > Microbulbifer)
Projected from a reference pathway through KEGG orthologs, so not all of it need apply to this organism.
Only part of this genome's gene assignments is listed here.

## Reactions
* 4-Maleylacetoacetate <=> 4-Fumarylacetoacetate (R03181, EC 5.2.1.2). Catalysed by maleylacetoacetate isomerase: Mag101_09460.
* 4-Fumarylacetoacetate => Fumarate + Acetoacetate. Acetoacetate + Fumarate <=> 4-Fumarylacetoacetate + H2O (R01364, EC 3.7.1.2). Catalysed by fumarylacetoacetate (FAA) hydrolase: Mag101_00600.
* Acrylamide => Acrylic acid. Acrylic acid + Ammonia <=> Acrylamide + H2O (R05551, EC 3.5.1.4). Catalysed by amidase: Mag101_06090.
* Phenylacetaldehyde => Phenylacetic acid. Phenylacetaldehyde + NAD+ + H2O <=> Phenylacetic acid + NADH + H+ (R02536, EC 1.2.1.39). Catalysed by phenylacetaldehyde dehydrogenase: Mag101_09865.
* 2-Phenylacetamide => Phenylacetic acid. 2-Phenylacetamide + H2O <=> Phenylacetic acid + Ammonia (R02540, EC 3.5.1.4). Catalysed by amidase: Mag101_06090.

This pathway is Styrene degradation - Microbulbifer agarilyticus.
KEGG pathway maga00643
Class: Metabolism > Xenobiotics biodegradation and metabolism
